Sphingolipid metabolism

Organism: Oryza meyeriana var. granulata
Source: Plant Reactome R-OGR-1119325; GO: sphingolipid metabolic process (GO:0006665)

Inferred computationally, by protein orthology, from the curated rice pathway; names of forms and residue numbers follow that pathway's proteins.

Parent pathway: Fatty acid and lipid metabolism

Steps, following the curated links (steps without a link are placed after those that make their inputs):

(1) Formation of dihydroceramide
Equation: SPA [endoplasmic reticulum membrane] + LCFA-CoA [cytosol] → DHCE [endoplasmic reticulum membrane] + CoA-SH [cytosol]
Enzyme or catalyst: Homologues of SAT [endoplasmic reticulum membrane], sphingosine N-acyltransferase activity (EC 2.3.1.24)
Where:
  SPA = sphinganine
  LCFA-CoA = long-chain fatty acyl-CoA
  DHCE = dihydroceramide
  CoA-SH = coenzyme A(4-)
  Homologues of SAT = any of GrLcomp108808_c2_seq12, GrLcomp108808_c2_seq17, GrLcomp108808_c2_seq20, GrLcomp108808_c2_seq4, GrLcomp108808_c2_seq18, GrLcomp109804_c1_seq11, GrLcomp54593_c0_seq1, GrLcomp108808_c2_seq7, GrLcomp108808_c2_seq19, GrLcomp108808_c2_seq14, GrLcomp108808_c2_seq2, GrLcomp108808_c2_seq9, GrLcomp108808_c2_seq22, GrLcomp108808_c2_seq11, GrLcomp108808_c2_seq6, GrLcomp108808_c2_seq16, GrLcomp108808_c2_seq33, GrLcomp109804_c1_seq2, GrLcomp109804_c1_seq10, GrLcomp108808_c2_seq24, GrLcomp108808_c2_seq1, GrLcomp73649_c0_seq1, GrLcomp108808_c2_seq5, GrLcomp108808_c2_seq13, GrLcomp108808_c2_seq8, GrLcomp108808_c2_seq10, GrLcomp109804_c1_seq9, GrLcomp109804_c1_seq5, GrLcomp109804_c1_seq3, GrLcomp95711_c0_seq1, GrLcomp108808_c2_seq23, GrLcomp109804_c1_seq1, GrLcomp108808_c2_seq27, GrLcomp108808_c2_seq25, GrLcomp109804_c1_seq7, GrLcomp109804_c1_seq8, GrLcomp108808_c2_seq21, GrLcomp108808_c2_seq3, GrLcomp109804_c1_seq6, GrLcomp109804_c1_seq4, GrLcomp108808_c2_seq32, GrLcomp108808_c2_seq15
Followed by: step 2

(2) Formation of phytoceramide
Equation: O2 [cytosol] + DHCE [endoplasmic reticulum membrane] + NADPH [cytosol] → phytoceramide [endoplasmic reticulum membrane] + H2O + NADP+ [cytosol]
Enzyme or catalyst: Homologues of FAH [endoplasmic reticulum membrane], fatty acid 2-hydroxylase activity
Where:
  Homologues of FAH = any of GrLcomp84215_c0_seq1, GrLcomp83843_c0_seq1, GrLcomp96970_c0_seq1, GrLcomp94308_c0_seq1

(3) Formation of phosphoethanolamine
Equation: SPAP → HXAL + PETA
Takes place in: cytosol
Enzyme or catalyst: Homologues of SGPL1 [endoplasmic reticulum membrane], sphinganine-1-phosphate aldolase activity (EC 4.1.2.27)
Where:
  SPAP = sphinganine 1-phosphate(1-)
  HXAL = hexadecanal
  PETA = O-phosphoethanolamine
  Homologues of SGPL1 = any of GrLcomp83856_c0_seq1, GrLcomp100409_c0_seq2, GrLcomp100409_c0_seq1

(4) Formation of 3-ketosphinganine
Equation: L-Ser [cytosol] + PALM-CoA [cytosol] → 3-ketosphinganine [endoplasmic reticulum membrane] + CO2 [cytosol] + CoA-SH [cytosol]
Enzyme or catalyst: Homologues of SPT [endoplasmic reticulum membrane], serine C-palmitoyltransferase activity (EC 2.3.1.50)
Where:
  L-Ser = L-serine zwitterion
  PALM-CoA = palmitoyl-CoA(4-)
  3-ketosphinganine = 3-dehydrosphinganine
  Homologues of SPT = any of GrLcomp74031_c0_seq2, GrLcomp89120_c0_seq2, GrLcomp95873_c0_seq2, GrLcomp89120_c0_seq3, GrLcomp95873_c0_seq1, GrLcomp74031_c0_seq1, GrLcomp89120_c0_seq1, GrLcomp213047_c0_seq1

Participating genes (57): GrLcomp100409_c0_seq1, GrLcomp100409_c0_seq2, GrLcomp108808_c2_seq1, GrLcomp108808_c2_seq10, GrLcomp108808_c2_seq11, GrLcomp108808_c2_seq12, GrLcomp108808_c2_seq13, GrLcomp108808_c2_seq14, GrLcomp108808_c2_seq15, GrLcomp108808_c2_seq16, GrLcomp108808_c2_seq17, GrLcomp108808_c2_seq18, GrLcomp108808_c2_seq19, GrLcomp108808_c2_seq2, GrLcomp108808_c2_seq20, GrLcomp108808_c2_seq21, GrLcomp108808_c2_seq22, GrLcomp108808_c2_seq23, GrLcomp108808_c2_seq24, GrLcomp108808_c2_seq25, GrLcomp108808_c2_seq27, GrLcomp108808_c2_seq3, GrLcomp108808_c2_seq32, GrLcomp108808_c2_seq33, GrLcomp108808_c2_seq4, GrLcomp108808_c2_seq5, GrLcomp108808_c2_seq6, GrLcomp108808_c2_seq7, GrLcomp108808_c2_seq8, GrLcomp108808_c2_seq9, GrLcomp109804_c1_seq1, GrLcomp109804_c1_seq10, GrLcomp109804_c1_seq11, GrLcomp109804_c1_seq2, GrLcomp109804_c1_seq3, GrLcomp109804_c1_seq4, GrLcomp109804_c1_seq5, GrLcomp109804_c1_seq6, GrLcomp109804_c1_seq7, GrLcomp109804_c1_seq8, GrLcomp109804_c1_seq9, GrLcomp213047_c0_seq1, GrLcomp54593_c0_seq1, GrLcomp73649_c0_seq1, GrLcomp74031_c0_seq1, GrLcomp74031_c0_seq2, GrLcomp83843_c0_seq1, GrLcomp83856_c0_seq1, GrLcomp84215_c0_seq1, GrLcomp89120_c0_seq1, GrLcomp89120_c0_seq2, GrLcomp89120_c0_seq3, GrLcomp94308_c0_seq1, GrLcomp95711_c0_seq1, GrLcomp95873_c0_seq1, GrLcomp95873_c0_seq2, GrLcomp96970_c0_seq1